Tetrahydrofolate biosynthesis in Bilifractor porci

Class: Cofactor biosynthesis. Proteins placed by automatic annotation (unreviewed entries).

Sub-pathway: 5,6,7,8-tetrahydrofolate from 7,8-dihydrofolate
Step 1 of 1: dihydrofolate reductase (EC 1.5.1.3). Genes: FYJ60_07585 (A0A7X2P8I1)
  (6S)-5,6,7,8-tetrahydrofolate + NADP(+) = 7,8-dihydrofolate + NADPH + H(+) [RHEA:15009]
